Respiratory complex IV (terminal cytochrome c oxidase) in Setaria italica

Organism: Setaria italica. PlantSEED functional roles with their genes and reactions; genes were assigned by protein similarity to curated Arabidopsis enzymes.

Cytochrome c oxidase polypeptide I (EC 1.9.3.1)
  genes: Si020795m, Si040024m
  O2 [inside] + 4 H+ [inside] + 4 Cytochrome c2+ [inside] <=> 2 H2O [inside] + 4 H+ [outside] + 4 Cytochrome c3+ [inside]
Cytochrome c oxidase polypeptide II (EC 1.9.3.1)
  genes: Si020771m
  O2 [inside] + 4 H+ [inside] + 4 Cytochrome c2+ [inside] <=> 2 H2O [inside] + 4 H+ [outside] + 4 Cytochrome c3+ [inside]
Cytochrome c oxidase polypeptide III (EC 1.9.3.1)
  genes: Si020757m
  O2 [inside] + 4 H+ [inside] + 4 Cytochrome c2+ [inside] <=> 2 H2O [inside] + 4 H+ [outside] + 4 Cytochrome c3+ [inside]
Cytochrome c oxidase subunit 5b
  genes: Si025326m, Si024926m, Si007403m
  O2 [inside] + 4 H+ [inside] + 4 Cytochrome c2+ [inside] <=> 2 H2O [inside] + 4 H+ [outside] + 4 Cytochrome c3+ [inside]
Cytochrome c oxidase subunit 6a
  genes: Si038223m
  O2 [inside] + 4 H+ [inside] + 4 Cytochrome c2+ [inside] <=> 2 H2O [inside] + 4 H+ [outside] + 4 Cytochrome c3+ [inside]
Cytochrome c oxidase subunit 6b
  genes: Si036888m, Si039076m, Si011907m, Si017927m, Si031251m
  O2 [inside] + 4 H+ [inside] + 4 Cytochrome c2+ [inside] <=> 2 H2O [inside] + 4 H+ [outside] + 4 Cytochrome c3+ [inside]

Class: Energy